A KEGG organism pathway
Organism: Mycolicibacterium mageritense (Prokaryotes > Bacteria > Actinomycetota > Mycolicibacterium)
The steps and any description are KEGG's general ones. This genome's genes are matched to them by orthology.

[Reaction sequence 1 (genes listed for only part of it)]
1. Very-long-chain acyl-CoA => Very-long-chain alpha-carboxyacyl-CoA. ATP + Very-long-chain acyl-CoA + HCO3- <=> ADP + Orthophosphate + Very-long-chain alpha-carboxyacyl-CoA (R13256, EC 6.4.1.-). Catalysed by acetyl-CoA/propionyl-CoA/long-chain acyl-CoA carboxylase, biotin carboxylase, biotin carboxyl carrier protein: MMAGJ_47200; propionyl-CoA/long-chain acyl-CoA carboxylase carboxyl transferase subunit: MMAGJ_47380; acyl-CoA carboxylase epsilon subunit: MMAGJ_47370.
2. New starting compound: Meromycolic acid => Meromycoloyl-[acp Pks13]. Reaction R13274. No gene is listed for this step.
3. Meromycoloyl-[acp Pks13] + Very-long-chain alpha-carboxyacyl-CoA + alpha,alpha-Trehalose => Trehalose mycolic-beta-ketoester. Reaction R13275. No gene is listed for this step.
4. Trehalose mycolic-beta-ketoester => Trehalose monomycolate. Reaction R13276. No gene is listed for this step.
5. Trehalose monomycolate => Trehalose dimycolate. 2 Trehalose monomycolate <=> alpha,alpha-Trehalose + Trehalose dimycolate (R13277, EC 2.3.1.122). Catalysed by diacylglycerol O-acyltransferase / trehalose O-mycolyltransferase / mycolyltransferase Ag85: MMAGJ_28330, MMAGJ_39870.
6. From the product of step 4: Trehalose monomycolate => mAGP. Trehalose monomycolate + AGP <=> alpha,alpha-Trehalose + mAGP (R13278, EC 2.3.1.-). Catalysed by diacylglycerol O-acyltransferase / trehalose O-mycolyltransferase / mycolyltransferase Ag85: MMAGJ_28330, MMAGJ_39870.
7. From the product of step 4: Trehalose monomycolate + D-Glucose => Glucose monomycolate. Trehalose monomycolate + D-Glucose <=> alpha,alpha-Trehalose + Glucose monomycolate (R13280, EC 2.3.1.-). Catalysed by diacylglycerol O-acyltransferase / trehalose O-mycolyltransferase / mycolyltransferase Ag85: MMAGJ_28330, MMAGJ_39870.

[Further reactions]
  Acetyl-CoA => Malonyl-CoA. ATP + Acetyl-CoA + HCO3- <=> ADP + Orthophosphate + Malonyl-CoA (R00742, EC 6.4.1.2). Catalysed by acetyl-CoA/propionyl-CoA/long-chain acyl-CoA carboxylase, biotin carboxylase, biotin carboxyl carrier protein: MMAGJ_47200; acetyl-CoA/propionyl-CoA carboxylase carboxyl transferase subunit: MMAGJ_73580.
  Malonyl-CoA + Acyl-carrier protein => Malonyl-[acyl-carrier protein]. Malonyl-CoA + Acyl-carrier protein <=> CoA + Malonyl-[acyl-carrier protein] (R01626, EC 2.3.1.-). Catalysed by fatty acid synthase, bacteria type: MMAGJ_00290.
  Long-chain (3R)-3-hydroxyacyl-[acyl-carrier protein] => Long-chain trans-2-enoyl-[acyl-carrier protein]. Long-chain (3R)-3-hydroxyacyl-[acyl-carrier protein] <=> Long-chain trans-2-enoyl-[acyl-carrier protein] + H2O (R13260, EC 4.2.1.-). Catalysed by meromycolic acid (3R)-3-hydroxyacyl-[acyl-carrier protein] dehydratase HadB: MMAGJ_41930; meromycolic acid (3R)-3-hydroxyacyl-[acyl-carrier protein] dehydratase HadAB: MMAGJ_25670.
  Long-chain trans-2-enoyl-[acyl-carrier protein] => Long-chain acyl-[acyl-carrier protein]. Long-chain acyl-[acyl-carrier protein] + NAD+ <=> Long-chain trans-2-enoyl-[acyl-carrier protein] + NADH + H+ (R13261, EC 1.3.1.118). Catalysed by meromycolic acid enoyl-[acyl-carrier protein] reductase: inhA (MMAGJ_61610).
  Very-long-chain 3-oxoacyl-[acyl-carrier protein] => Very-long-chain (3R)-3-hydroxyacyl-[acyl-carrier protein]. Very-long-chain (3R)-3-hydroxyacyl-[acyl-carrier protein] + NADP+ <=> Very-long-chain 3-oxoacyl-[acyl-carrier protein] + NADPH + H+ (R13263, EC 1.1.1.-). Catalysed by meromycolic acid 3-oxoacyl-[acyl-carrier protein] reductase: fabG_8 (MMAGJ_61600).
  Very-long-chain (3R)-3-hydroxyacyl-[acyl-carrier protein] => Very-long-chain trans-2-enoyl-[acyl-carrier protein]. Very-long-chain (3R)-3-hydroxyacyl-[acyl-carrier protein] <=> Very-long-chain trans-2-enoyl-[acyl-carrier protein] + H2O (R13264, EC 4.2.1.-). Catalysed by meromycolic acid (3R)-3-hydroxyacyl-[acyl-carrier protein] dehydratase HadB: MMAGJ_41930; meromycolic acid (3R)-3-hydroxyacyl-[acyl-carrier protein] dehydratase HadAB: MMAGJ_25670.
  Very-long-chain trans-2-enoyl-[acyl-carrier protein] => Very-long-chain acyl-[acyl-carrier protein]. Very-long-chain acyl-[acyl-carrier protein] + NAD+ <=> Very-long-chain trans-2-enoyl-[acyl-carrier protein] + NADH + H+ (R13265, EC 1.3.1.118). Catalysed by meromycolic acid enoyl-[acyl-carrier protein] reductase: inhA.
  Ultra-long-chain mono-unsaturated 3-oxo-fatty acyl-[acyl-carrier protein] => Ultra-long-chain mono-unsaturated (3R)-3-hydroxyacyl-[acyl-carrier protein]. Ultra-long-chain mono-unsaturated (3R)-3-hydroxyacyl-[acyl-carrier protein] + NADP+ <=> Ultra-long-chain mono-unsaturated 3-oxo-fatty acyl-[acyl-carrier protein] + NADPH + H+ (R13267, EC 1.1.1.-). Catalysed by meromycolic acid 3-oxoacyl-[acyl-carrier protein] reductase: fabG_8.
  Ultra-long-chain mono-unsaturated (3R)-3-hydroxyacyl-[acyl-carrier protein] => Ultra-long-chain mono-unsaturated trans-2-enoyl-[acyl-carrier protein]. Ultra-long-chain mono-unsaturated (3R)-3-hydroxyacyl-[acyl-carrier protein] <=> Ultra-long-chain mono-unsaturated trans-2-enoyl-[acyl-carrier protein] + H2O (R13268, EC 4.2.1.-). Catalysed by meromycolic acid (3R)-3-hydroxyacyl-[acyl-carrier protein] dehydratase HadB: MMAGJ_41930; meromycolic acid (3R)-3-hydroxyacyl-[acyl-carrier protein] dehydratase HadAB: MMAGJ_25670.
  Ultra-long-chain mono-unsaturated trans-2-enoyl-[acyl-carrier protein] => Ultra-long-chain mono-unsaturated acyl-[acyl-carrier protein]. Ultra-long-chain mono-unsaturated acyl-[acyl-carrier protein] + NAD+ <=> Ultra-long-chain mono-unsaturated trans-2-enoyl-[acyl-carrier protein] + NADH + H+ (R13269, EC 1.3.1.118). Catalysed by meromycolic acid enoyl-[acyl-carrier protein] reductase: inhA.
  Ultra-long-chain di-unsaturated acyl-[acyl-carrier protein] + Malonyl-[acyl-carrier protein] => Ultra-long-chain di-unsaturated 3-oxo-fatty acyl-[acyl-carrier protein]. Ultra-long-chain di-unsaturated acyl-[acyl-carrier protein] + Malonyl-[acyl-carrier protein] <=> Ultra-long-chain di-unsaturated 3-oxo-fatty acyl-[acyl-carrier protein] + CO2 + Acyl-carrier protein (R13270, EC 2.3.1.294). Catalysed by meromycolic acid 3-oxoacyl-[acyl-carrier protein] synthase II: MMAGJ_40560, MMAGJ_73570.
  Ultra-long-chain di-unsaturated 3-oxo-fatty acyl-[acyl-carrier protein] => Ultra-long-chain di-unsaturated (3R)-3-hydroxyacyl-[acyl-carrier protein]. Ultra-long-chain di-unsaturated (3R)-3-hydroxyacyl-[acyl-carrier protein] + NADP+ <=> Ultra-long-chain di-unsaturated 3-oxo-fatty acyl-[acyl-carrier protein] + NADPH + H+ (R13271, EC 1.1.1.-). Catalysed by meromycolic acid 3-oxoacyl-[acyl-carrier protein] reductase: fabG_8.
  Ultra-long-chain di-unsaturated (3R)-3-hydroxyacyl-[acyl-carrier protein] => Ultra-long-chain di-unsaturated trans-2-enoyl-[acyl-carrier protein]. Ultra-long-chain di-unsaturated (3R)-3-hydroxyacyl-[acyl-carrier protein] <=> Ultra-long-chain di-unsaturated trans-2-enoyl-[acyl-carrier protein] + H2O (R13272, EC 4.2.1.-). Catalysed by meromycolic acid (3R)-3-hydroxyacyl-[acyl-carrier protein] dehydratase HadB: MMAGJ_41930.
  Ultra-long-chain di-unsaturated trans-2-enoyl-[acyl-carrier protein] => Ultra-long-chain di-unsaturated acyl-[acyl-carrier protein]. Ultra-long-chain di-unsaturated acyl-[acyl-carrier protein] + NAD+ <=> Ultra-long-chain di-unsaturated trans-2-enoyl-[acyl-carrier protein] + NADH + H+ (R13273, EC 1.3.1.118). Catalysed by meromycolic acid enoyl-[acyl-carrier protein] reductase: inhA.
  Trehalose dimycolate => Mycolic acid. Trehalose dimycolate + H2O <=> Mycolic acid + Trehalose monomycolate (R13279). Catalysed by trehalose dimycolate hydrolase: MMAGJ_50460.
  Apo-[acyl-carrier protein] => Acyl-carrier protein. CoA + Apo-[acyl-carrier protein] <=> Adenosine 3',5'-bisphosphate + Acyl-carrier protein (R01625, EC 2.7.8.7). Catalysed by holo-[acyl-carrier protein] synthase: acpS (MMAGJ_00280); enterobactin synthetase component D / holo-[acyl-carrier protein] synthase: MMAGJ_56370.

This pathway is Mycolic acid biosynthesis - Mycolicibacterium mageritense.
KEGG pathway mmat00074
Class: Metabolism > Lipid metabolism

[Modules complete in this genome]
  Mycolic acid biosynthesis, meromycolic acid + alpha-carboxyacyl-CoA + trehalose => TMM => TDM/mAGP/GMM (M00887)
